One subsystem of AGORA2 Alistipes indistinctus YIT 12060, a genome-scale metabolic model of Alistipes indistinctus YIT 12060, version 2.01: 4 reactions and 5 genes.

1. Myo-Inositol 1-Phosphatase, EC 3.1.3.25
   H2O + 1D-myo-inositol 1-phosphate(2-) → myo-inositol + phosphate  (cytosol)
   Genes: g.27472.CDS.2201
   Rhea 27673; KEGG R01185; MetaNetX MNXR101570

2. inositol 2 dehydrogenase, EC 1.1.1.18
   myo-inositol + NAD+ → 2-Inosose + H+ + NADH  (cytosol)
   Genes: g.27472.CDS.1556 or g.27472.CDS.1063 or g.27472.CDS.1912 or g.27472.CDS.726
   MetaNetX MNXR3109

3. Myo-Inositol 3-Phosphatase, EC 3.1.3.25
   H2O + 1D-myo-inositol 3-phosphate(2-) → myo-inositol + phosphate  (cytosol)
   Genes: g.27472.CDS.2201
   Rhea 30742; KEGG R01187; MetaNetX MNXR101574

4. Myo-Inositol 4-Phosphatase, EC 3.1.3.25
   H2O + 1D-myo-inositol 4-phosphate(2-) → myo-inositol + phosphate  (cytosol)
   Genes: g.27472.CDS.2201
   Rhea 30738; KEGG R01186; MetaNetX MNXR101579

Genes: g.27472.CDS.1556, g.27472.CDS.1063, g.27472.CDS.1912, g.27472.CDS.726, g.27472.CDS.2201

Subsystem: Inositol phosphate metabolism